EMBL GEMs Microvirga flocculans ATCC BAA 817, a genome-scale metabolic model of Microvirga flocculans ATCC BAA 817: subsystems with one or two reactions
The model file names no subsystems; reactions are grouped by the subsystem or pathway that their identifiers have in BiGG, VMH, KEGG or MetaCyc, so a group may be only a fragment of its pathway.

Glycolysis
- ATP + 2 H+ + 2-Dehydro-D-gluconate => ADP + 6-Phospho-2-dehydro-D-gluconate in the cytosol. Dehydrogluconokinase (EC 2.7.1.13), encoded by WP_027315779.1.
- NADPH + 6-Phospho-2-dehydro-D-gluconate <=> 6-Phospho-D-gluconate + 2 H+ + NADP+ in the cytosol. Phosphogluconate 2 dehydrogenase (EC 1.1.1.43), encoded by WP_027314402.1.

Benzoate degradation
- CoA + 3-Oxoadipyl-CoA => Acetyl-CoA + Succinyl-CoA in the cytosol. 3-oxoadipyl-CoA thiolase (EC 2.3.1.174), encoded by WP_027315959.1 or WP_027316268.1.

Aminosugars metabolism
- N-Acetyl-D-glucosamine 6-phosphate <=> N-Acetyl-D-glucosamine 1-phosphate in the cytosol. Phosphoacetylglucosamine mutase (EC 5.4.2.3), encoded by WP_027317270.1.

Carbohydrate Metabolism
- (S)-2-Acetolactate + H+ => CO2 + R Acetoin in the cytosol. Acetolactate decarboxylase (EC 4.1.1.5), no gene assigned.

Propanoate metabolism
- ATP + CoA + Propionate (n-C3:0) => AMP + Propanoyl-CoA + Diphosphate in the cytosol. Acetyl-CoA synthase (propionate) (EC 6.2.1.17), encoded by WP_027316454.1.

IMP Biosynthesis
- 5-amino-1-(5-phospho-D-ribosyl)imidazole + CO2 <=> 5-amino-1-(5-phospho-D-ribosyl)imidazole-4-carboxylate + H+ in the cytosol. Phosphoribosylaminoimidazole carboxylase (EC 4.1.1.21), encoded by WP_027316449.1 and WP_027316450.1.

TCA cycle
- NAD+ + Dihydrolipoamide => H+ + NADH + Lipoamide in the cytosol. Pyruvate dehydrogenase (dihydrolipoamide dehydrogenase) reversible (EC 1.8.1.4), encoded by WP_027316830.1 or WP_027316904.1.
- 2-Oxoglutarate + H+ + Lipoamide <=> CO2 + S Succinyldihydrolipoamide in the cytosol. Oxoglutarate dehydrogenase (lipoamide) (EC 1.2.4.2), encoded by WP_027316828.1.

Stickland Reaction
- 2-Oxoglutarate + D-Alanine <=> D-Glutamate + Pyruvate in the cytosol. D-alanine transaminase (EC 2.6.1.21), encoded by WP_027314834.1.

Glycerolipid metabolism
- D-Glyceraldehyde + H+ + NADPH => Glycerol + NADP+ in the cytosol. Alcohol dehydrogenase  glycerol  NADP (EC 1.1.1.72), encoded by WP_027316764.1 or WP_027317167.1.
- D-Glyceraldehyde + H2O + NAD+ => (R)-Glycerate + 2 H+ + NADH in the cytosol. D-Glyceraldehyde dehydrogenase (EC 1.2.1.3), encoded by WP_027317435.1.

1 2 Propanediol Catabolism
- H+ + NADH + Propanal <=> NAD+ + 1-Propanol in the cytosol. Alcohol dehydrogenase Propanal (EC 1.1.1.202), no gene assigned.
- CoA + NAD+ + Propanal <=> H+ + NADH + Propanoyl-CoA in the cytosol. Methylmalonate-semialdehyde dehydrogenase (propanol) (EC 1.2.1.87), encoded by WP_027314622.1.

Redox Metabolism
- Formaldehyde + H2O + NAD+ => Formate + 2 H+ + NADH in the cytosol. Aldehyde dehydrogenase  formaldehyde  NAD (EC 1.2.1.46), encoded by WP_027315323.1 or WP_027316317.1 or WP_027317435.1.
- Formyl-CoA + H2O => CoA + Formate + H+ in the cytosol. Formyl coa hydrolase (EC 3.1.2.10), no gene assigned.

Alternate Carbon and Nitrogen source, Amines and Polyamines Metabolism
- Betaine aldehyde + H2O + NADP+ => Glycine betaine + 2 H+ + NADPH in the cytosol. Betaine-aldehyde dehydrogenase (EC 1.2.1.8), no gene assigned.
- H2O + Choline sulfate => Choline + H+ + Sulfate in the cytosol. CHOLINE-SULFATASE-RXN (EC 3.1.6.6), encoded by WP_027314643.1.

Other Amino Acid Metabolism
- Choline + NAD+ => Betaine aldehyde + H+ + NADH in the cytosol. Choline dehydrogenase (EC 1.1.1.1), encoded by WP_027314861.1 or WP_027316250.1.

Other function
- Choline + FAD => Betaine aldehyde + FADH2 in the cytosol. Choline dehydrogenase  FAD dependent (EC 1.1.99.1), encoded by WP_027315420.1.

Folate biosynthesis
- Dihydroneopterin => Glycolaldehyde + 2 Amino 4 hydroxy 6 hydroxymethyl 7 8 dihydropteridine in the cytosol. Dihydroneopterin aldolase, no gene assigned.
- Chorismate + Ammonium => 4-amino-4-deoxychorismate + H2O in the cytosol. PABB (EC 2.6.1.85), no gene assigned.

Phenylacetyl-CoA pathway
- CoA + 2 H2O + 1,2-Dihydroxy-1,2-dihydrophenylacetyl-CoA => (3S)-3-Hydroxyadipyl-CoA + Acetyl-CoA + H+ + H2 in the cytosol. 1,2-Dihydroxy-1,2-dihydrophenylacetyl-CoA Hydratase/Isomerase/Ketothiolase complex, encoded by WP_027315717.1 and WP_027315728.1 and WP_027315959.1.

Riboflavin metabolism
- GTP + 3 H2O => Formate + 2 H+ + Diphosphate + 2 5 Diamino 6 hydroxy 4 5 phosphoribosylamino pyrimidine in the cytosol. GTP cyclohydrolase II, encoded by WP_027314616.1 or WP_035458852.1.
- H+ + H2O + 2 5 Diamino 6 hydroxy 4 5 phosphoribosylamino pyrimidine => 5-Amino-6-(5'-phosphoribosylamino)uracil + Ammonium in the cytosol. Diaminohydroxyphosphoribosylaminopyrimidine deaminase, no gene assigned.

Methane metabolism
- Formate + NAD+ => CO2 + NADH in the cytosol. Formate dehydrogenase (EC 1.2.1.2), encoded by WP_027315790.1 and WP_027315791.1 and WP_084020888.1.

Membrane bioenergetics
- FMN + H+ + NADPH => NADP+ + Flavin mononucleotide reduced in the cytosol. FMN reductase  NADPH dependent, no gene assigned.

Calvin cycle/Pentose phosphate pathway
- (R)-S-Lactoylglutathione <=> Reduced glutathione + Methylglyoxal in the cytosol. Glyoxalase I; Ni-dependent (EC 4.4.1.5), encoded by WP_027317331.1.

Purine metabolism
- Guanosine + H2O => Guanine + D-Ribose in the cytosol. Gnnuc (EC 3.2.2.8), encoded by WP_027316019.1.
- ATP + IDP => ADP + ITP in the cytosol. Nucleoside diphosphate kinase  ATPIDP (EC 2.7.4.6), encoded by WP_027316137.1.

Energy Metabolism
- 2 H2 + NADP+ + Ferredoxin (oxidized form 4:2) <=> 3 H+ + NADPH + Ferredoxin (reduced form 4:2) in the cytosol. Ferredoxin NADPH linked hydrogenase, no gene assigned.
- FADH2 + Ubiquinone => FAD + Ubiquinol in the cytosol. Succinate dehydrogenase cytochrome b, encoded by WP_035459832.1.

Terpenoid backbone biosynthesis
- 2-C-methyl-D-erythritol 2,4-cyclodiphosphate + NADPH => 1-hydroxy-2-methyl-2-(E)-butenyl 4-diphosphate + H2O + NADP+ in the cytosol. 2C-methyl-D-erythritol 2,4 cyclodiphosphate dehydratase, encoded by WP_027316275.1.

Inositol phosphate metabolism
- D-Glucose 6-phosphate => 1D-myo-Inositol 1-phosphate in the cytosol. Myo Inositol 1 phosphate synthase (EC 5.5.1.4), encoded by WP_084021098.1.

Inositol Metabolism
- CoA + Malonate semialdehyde + NAD+ => Acetyl-CoA + CO2 + NADH in the cytosol. Methylmalonate-semialdehyde dehydrogenase (malonic semialdehyde) (EC 1.2.1.27), encoded by WP_027314622.1.

Sulfur metabolism
- 3 H2O + 3 NADP+ + Methanethiol <=> 4 H+ + Methanesulfonate + 3 NADPH in the cytosol. Metanesulfonate reductase  NADPH2 (EC 1.8.2.2), no gene assigned.
- 2 Reduced glutathione + Thiosulfate <=> Oxidized glutathione + Hydrogen sulfide + Sulfite in the cytosol. Thiosulfate Reductase (EC 2.8.1.3), no gene assigned.

Wood Ljungadhl Pathway
- H+ + 5,10-Methylenetetrahydrofolate + 2 NADH + Ferredoxin (oxidized form 4:2) <=> 5-Methyltetrahydrofolate + 2 NAD+ + Ferredoxin (reduced form 4:2) in the cytosol. 5,10-methylenetetrahydrofolate reductase (Ferredoxin) Electron bifurcating, no gene assigned.

Nicotinate and nicotinamide metabolism
- H+ + Nicotinate + 5-Phospho-alpha-D-ribose 1-diphosphate => Nicotinate D-ribonucleotide + Diphosphate in the cytosol. NAPRTase (EC 2.4.2.11), encoded by WP_027315763.1.

Other
- H+ + Ammonia <=> Ammonium in the cytosol. Ammomnium proton dissociation, spontaneous (no gene).

Biomass and maintenance functions
- ATP + H2O => ADP + H+ + Phosphate in the cytosol. Nucleoside-triphosphatase (ATP) (EC 3.6.4.9), encoded by WP_027315841.1 or WP_027316653.1.
- ATP + H2O => ADP + H+ + Phosphate in the cytosol. ATP maintenance requirement (EC 3.6.1.15, 3.6.1.3, 3.6.1.5), spontaneous (no gene).

Amino Acid Metabolism
- N2-Acetyl-L-ornithine + L-Glutamate <=> N-Acetyl-L-glutamate + Ornithine in the cytosol. Ornithine transacetylase (EC 2.3.1.35), encoded by WP_027314618.1 or WP_027316255.1.

Gluconeogenesis
- H+ + Pyruvate + Lipoamide => CO2 + S-Acetyldihydrolipoamide in the cytosol. Pyruvate dehydrogenase (lipoamide) (EC 1.2.4.1), encoded by WP_027316904.1.
- CoA + S-Acetyldihydrolipoamide <=> Acetyl-CoA + Dihydrolipoamide in the cytosol. Pyruvate dehydrogenase (dihydrolipoamide) reversible (EC 2.3.1.12), no gene assigned.

Respiration
- ATP + Diphosphate => ADP + Inorganic triphosphate in the cytosol. Polyphosphate kinase, encoded by WP_027315660.1 or WP_027317551.1.
- ATP + Phosphate => ADP + Diphosphate in the cytosol. Polyphosphate kinase, encoded by WP_027315660.1.

Vitamin B6 metabolism
- O2 + Pyridoxine => Hydrogen peroxide + Pyridoxal in the cytosol. Pyridoxine oxidase (EC 1.4.3.5), encoded by WP_027315174.1.

Pentose and glucuronate interconversions
- H+ [extracellular space] + Ribitol [extracellular space] => H+ [cytosol] + Ribitol [cytosol]. Ribitol transport in via proton symporter, no gene assigned.
- NAD+ + Ribitol <=> H+ + NADH + D-Ribulose in the cytosol. Ribitol dehydrogenase (EC 1.1.1.56), encoded by WP_027316624.1.

Secondary transporters
- H+ [extracellular space] + D-Sorbitol [extracellular space] => H+ [cytosol] + D-Sorbitol [cytosol]. D sorbitol transport in via proton symport, encoded by WP_051435343.1.

Cofactor Metabolism
- Fe2+ + Sirohydrochlorin 2 => 2 H+ + Siroheme in the cytosol. SHCHF2, encoded by WP_027315824.1.

Oxidoreduction of electron transfer metabolites
- H+ + NADPH + Succinyl-CoA <=> CoA + NADP+ + Succinic semialdehyde in the cytosol. Succinyl-coA reductase (NADPH) (EC 1.2.1.76), encoded by WP_027314867.1.

FUM transport
- Succinate [cytosol] + Fumarate [extracellular space] <=> Fumarate [cytosol] + Succinate [extracellular space]. Succinate:fumarate antiporter, no gene assigned.

Lipopolysaccharide biosynthesis
- DTDP-L-rhamnose + NADP+ <=> DTDP-4-dehydro-6-deoxy-L-mannose + H+ + NADPH in the cytosol. DTDP-4-dehydrorhamnose reductase (EC 1.1.1.133), encoded by WP_027316518.1.

Cofactor and Prosthetic Group Metabolism
- Hydrogen peroxide + Reduced thioredoxin => 2 H2O + Oxidized thioredoxin in the cytosol. Hydrogen peroxide reductase (thioredoxin) (EC 1.11.1.16), encoded by (WP_027314539.1 and WP_027317204.1) or (WP_027315519.1 and WP_027317204.1).

ATP-driven transport
- ATP [cytosol] + H2O [cytosol] + L-Threonine [extracellular space] => ADP [cytosol] + H+ [cytosol] + Phosphate [cytosol] + L-Threonine [cytosol]. L-threonine transport via ABC system, encoded by (WP_027314648.1 and WP_027314863.1 and WP_027315602.1 and WP_027315664.1 and WP_027317493.1) or (WP_027315600.1 and WP_027315601.1 and WP_027315602.1 and WP_027316934.1 and WP_027317417.1).

Pyrimidine metabolism
- DUMP + H+ + 5,10-Methylenetetrahydrofolate + NADPH => DTMP + NADP+ + 5,6,7,8-Tetrahydrofolate in the cytosol. Thymidylate synthase (FAD dependent) (EC 2.1.1.148), encoded by WP_084020699.1.

Thiamine metabolism
- H2O + Thiamin => 4-Amino-5-hydroxymethyl-2-methylpyrimidine + 4-Methyl-5-(2-hydroxyethyl)-thiazole + H+ in the cytosol. Thiaminase (EC 3.5.99.2), no gene assigned.

Tryptophan metabolism
- 2-Oxoglutarate + L-Tryptophan <=> L-Glutamate + Indolepyruvate in the cytosol. Tryptophan transaminase (EC 2.6.1.27), encoded by WP_027315067.1 or WP_027315427.1 or WP_035459304.1 or WP_084020973.1.